# Methionine Metabolism (SMP0087342, PW088361)

Organism: Rattus norvegicus
Category: Metabolite Pathway / Metabolic
Propagated by homology from PW000056

## Reactions and transport
1. L-Homoserine + L-Serine => L-Cystathionine + Water; catalyst: Cystathionine beta-synthase (Cbs); EC 4.2.1.22; in Cytosol
2. L-Cystathionine + Water => L-Cysteine + 2-Ketobutyric acid; catalyst: Cystathionine gamma-lyase (Cth); EC 4.4.1.1; in Cytosol
3. L-Cystathionine => Homocysteine; catalyst: Betaine--homocysteine S-methyltransferase 1 (Bhmt2); EC 2.1.1.5; in Cytosol
4. L-Serine + Homocysteine => Water + L-Cystathionine; catalyst: Cystathionine beta-synthase (Cbs); EC 4.2.1.22; in Cytosol
5. S-Adenosylmethionine => Carbon dioxide + S-Adenosylmethioninamine; catalyst: S-adenosylmethionine decarboxylase proenzyme (Amd1); EC 4.1.1.50; in Cytosol
6. S-Adenosylmethioninamine + Putrescine => 5'-Methylthioadenosine + Spermidine; catalyst: Spermidine synthase (Srm); EC 2.5.1.16; in Cytosol
7. Phosphate + 5'-Methylthioadenosine => 5-Methylthioribose 1-phosphate + L-Methionine; catalyst: S-methyl-5'-thioadenosine phosphorylase (Pnp); EC 2.4.2.28; in Cytosol
8. Oxygen + L-Methionine + Water => 2-Oxo-4-methylthiobutanoic acid + Ammonia + Hydrogen peroxide; catalyst: Amine oxidase [flavin-containing] A (Maoa); EC 1.4.3.2; in Cytosol
9. tRNA(Met) + Adenosine triphosphate + L-Methionine => Adenosine monophosphate + Pyrophosphate + L-Methionyl-tRNA(Met); catalyst: Methionyl-tRNA synthetase (Mars); in Cytosol
10. L-Methionyl-tRNA(Met) + 10-Formyltetrahydrofolate => Tetrahydrofolic acid + N-formylmethionyl-tRNA(fMet); catalyst: Methionyl-tRNA formyltransferase, mitochondrial (Mtfmt); EC 2.1.2.9; in Cytosol
11. Tetrahydrofolic acid + L-Serine => Glycine + 5,10-Methylene-THF + Water; catalyst: Serine hydroxymethyltransferase, cytosolic (Shmt1); EC 2.1.2.1; in Cytosol
12. NADH + 5,10-Methylene-THF => NAD + 5-Methyltetrahydrofolic acid; catalyst: Methylenetetrahydrofolate reductase (Mthfr); EC 1.5.1.20; in Cytosol
13. 5-Methyltetrahydrofolic acid + Homocysteine => Tetrahydrofolic acid + L-Methionine; catalyst: Methionine synthase (Mtr); EC 2.1.1.13; in Cytosol
14. L-Methionine + oxidized thioredoxin => Methionine sulfoxide + reduced thioredoxin; catalyst: Methionine-R-sulfoxide reductase B2, mitochondrial (Msrb2); EC 1.8.4.-; in Mitochondrion
15. L-Methionine + oxidized thioredoxin => Methionine sulfoxide + reduced thioredoxin; catalyst: Methionine-R-sulfoxide reductase B2, mitochondrial (Msrb2); EC 1.8.4.-; in Mitochondrion
16. Adenosine triphosphate + L-Methionine + Water => Phosphate + Pyrophosphate + S-Adenosylmethionine; catalyst: S-adenosylmethionine synthase (Mat1a, Mat2b); EC 2.5.1.6; in Cytosol
17. S-Adenosylmethionine + Glycine => S-Adenosylhomocysteine + Sarcosine; catalyst: DNA (cytosine-5)-methyltransferase 1 (Dnmt1); EC 2.1.1.37; in Nucleus
18. Choline + Acceptor => Reduced acceptor + Betaine; catalyst: Choline dehydrogenase, mitochondrial (Chdh); EC 1.1.99.1; in Mitochondrion
19. Betaine + Homocysteine => Dimethylglycine + L-Methionine; catalyst: Betaine--homocysteine S-methyltransferase 1 (Bhmt2); EC 2.1.1.5; in Cytosol
20. S-Adenosylhomocysteine + Water => Adenosine + Homocysteine; catalyst: Adenosylhomocysteinase (Ahcy); EC 3.3.1.1; in Cytosol

## Linked pathways
Sulfate/Sulfite Metabolism (SMP0000041) via Homocysteine; Glycine and Serine Metabolism (SMP0000004) via L-Homoserine; Cysteine Metabolism (SMP0000013) via L-Cysteine

## Proteins
Cystathionine beta-synthase (Cbs, P32232); Cystathionine gamma-lyase (Cth, P18757); Methionyl-tRNA synthetase (Mars, D3Z941); Methionine-R-sulfoxide reductase B2, mitochondrial (Msrb2, Q4FZX5); Amine oxidase [flavin-containing] A (Maoa, Q63817); DNA (cytosine-5)-methyltransferase 1 (Dnmt1, Q9WU57); Methylenetetrahydrofolate reductase (Mthfr, D4A7E8); Serine hydroxymethyltransferase (Shmt1, Q6TXG7); Methionyl-tRNA formyltransferase, mitochondrial (Mtfmt, Q5I0C5); Purine nucleoside phosphorylase (Pnp, A6KEC5); Methionine synthase (Mtr, Q9Z2Q4); S-methylmethionine--homocysteine S-methyltransferase BHMT2 (Bhmt2, Q68FT5); S-adenosylmethionine decarboxylase proenzyme (Amd1, P17708); Methionine adenosyltransferase 2 subunit beta (Mat2b, Q5U2R0); S-adenosylmethionine synthase isoform type-1 (Mat1a, P13444); Choline dehydrogenase, mitochondrial (Chdh, Q6UPE0); Adenosylhomocysteinase (Ahcy, P10760); Spermidine synthase (Srm, Q99MI5)

## Metabolites
10-Formyltetrahydrofolate; 2-Ketobutyric acid; 2-Oxo-4-methylthiobutanoic acid; 5'-Methylthioadenosine; 5,10-Methylene-THF; 5-Methyltetrahydrofolic acid; 5-Methylthioribose 1-phosphate; Acceptor; Adenosine; Adenosine monophosphate; Adenosine triphosphate; Ammonia; Carbon dioxide; Choline; Dimethylglycine; Glycine; Homocysteine; Hydrogen peroxide; L-Cystathionine; L-Cysteine; L-Homoserine; L-Methionine; L-Serine; Methionine sulfoxide; NAD; NADH; Oxygen; Phosphate; Putrescine; Pyrophosphate; Reduced acceptor; S-Adenosylhomocysteine; S-Adenosylmethioninamine; S-Adenosylmethionine; Sarcosine; Spermidine; Tetrahydrofolic acid; Water; oxidized thioredoxin; reduced thioredoxin; Betaine

## Description
Methionine metabolism is a process that is necessary for humans. Methionine metabolism in mammals happens within two pathways, a methionine cycle and a transsulfuration sequence. These pathways have three common reactions with both pathways including the transformation of methionine to S-adenosylmethionine (SAM), the use of SAM in many different transmethylation reactions resulting in a methylated product plus S-adenosylhomocysteine, and the conversion of S-adenosylhomocysteine to produce the compounds homocysteine and adenosine. The reactions mentioned above not only produce cysteine, they also create a-ketobutyrate. This compound is then converted to succinyl-CoA through a three step process after being converted to propionyl-CoA. If the amino acids cysteine and methionine are available in enough quantity, the pathway will accumulate SAM and this will in turn encourage the production of cysteine and a-ketobutyrate, which are both glucogenic, through cystathionine synthase. When there is a lack of methionine, there is a decrease in the production of SAM, which limits cystathionine synthase activity.

## References
PMID 15057822, PMID 15632090, PMID 9972236, PMID 22673903, PMID 8288556, PMID 2201285, PMID 1597473, PMID 2089036, PMID 8558235, PMID 8753772, PMID 10417327